RNA processing > pre-mRNA splicing > spliceosome-associated non-snRNP MOS4-associated complex (MAC) > associated components > component Prp17
Cucumis sativus L., MapMan bin assignment (PLAZA 5.0)

Identifier: 16.2.5.2.11
Parent bin: RNA processing > pre-mRNA splicing > spliceosome-associated non-snRNP MOS4-associated complex (MAC) > associated components

Genes assigned to this bin (1):
- CsaV3_5G031590
